Organism: Clytia hemisphaerica. Proteins placed by automatic annotation (unreviewed entries).

Member: diphthine--ammonia ligase (EC 6.3.1.14). Genes: CLYHEMG002575 (A0A7M5TVT5)
  diphthine-[translation elongation factor 2] + NH4(+) + ATP = diphthamide-[translation elongation factor 2] + AMP + diphosphate + H(+) [RHEA:19753]
Member: 2-(3-amino-3-carboxypropyl)histidine synthase (EC 2.5.1.108). Genes: CLYHEMG001948 (A0A7M5UVH2)
  L-histidyl-[translation elongation factor 2] + S-adenosyl-L-methionine = 2-[(3S)-amino-3-carboxypropyl]-L-histidyl-[translation elongation factor 2] + S-methyl-5'-thioadenosine + H(+) [RHEA:36783]
Member: diphthine methyl ester synthase (EC 2.1.1.314). Genes: CLYHEMG003421 (A0A7M5URQ7)
  2-[(3S)-amino-3-carboxypropyl]-L-histidyl-[translation elongation factor 2] + 4 S-adenosyl-L-methionine = diphthine methyl ester-[translation elongation factor 2] + 4 S-adenosyl-L-homocysteine + 3 H(+) [RHEA:42652]
Other members. Genes: CLYHEMG012602 (A0A7M5VHG5)

Pathway: peptidyl-diphthamide biosynthesis (protein modification) in Clytia hemisphaerica.
